Organism: Secale cereale
Source: MapMan bin assignment (PLAZA 5.0)

Genes assigned to this bin (5):
GWHGASIY005856, GWHGASIY037499, GWHGASIY005128, GWHGASIY034504, GWHGASIY037287

MapMan bin: Secondary metabolism > phenolics > flavonoid biosynthesis > polyketide/acetate pathway > acetyl-CoA carboxylase (ACC)
Identifier: 9.2.2.1.4
Parent bin: Secondary metabolism > phenolics > flavonoid biosynthesis > polyketide/acetate pathway
